# Photosynthesis > photophosphorylation > chlororespiration

Organism: Aquilegia oxysepala
Source: MapMan bin assignment (PLAZA 5.0)

Photosynthesis > photophosphorylation > chlororespiration > NADH dehydrogenase-like (NDH) complex (36):
Aqoxy3G04229, Aqoxy1G01430, Aqoxy7G00442, Aqoxy3G00483, Aqoxy2G01516, Aqoxy2G00618, Aqoxy5G02234, Aqoxy7G03904, Aqoxy2G01794, Aqoxy4G02072, Aqoxy7G02462, Aqoxy4G02329, Aqoxy51s004, Aqoxy1G01457, Aqoxy3G00586_Aqoxy3G00587, Aqoxy6G00136, Aqoxy2G00586, Aqoxy7G01916, Aqoxy6G00548, Aqoxy4G03026, Aqoxy2G00585, Aqoxy2G02409, Aqoxy3G01637, Aqoxy5G01440, Aqoxy3G00485,
Aqoxy7G01075, Aqoxy7G01502, Aqoxy1G03898, Aqoxy3G00048, Aqoxy3G00508, Aqoxy5G00362, Aqoxy4G02725, Aqoxy3G00052, Aqoxy1G01179, Aqoxy4G02127, Aqoxy6G00304

Photosynthesis > photophosphorylation > chlororespiration > non-heme diiron quinol oxidase (PTOX) (1):
Aqoxy1G04164

Identifier: 1.1.8
Parent bin: Photosynthesis > photophosphorylation
Child terms with annotated genes: Photosynthesis > photophosphorylation > chlororespiration > NADH dehydrogenase-like (NDH) complex (36); Photosynthesis > photophosphorylation > chlororespiration > non-heme diiron quinol oxidase (PTOX) (1)
